GDP-L-fucose biosynthesis via de novo pathway in Nocardioides zeae

Class: Nucleotide-sugar biosynthesis. Proteins placed by automatic annotation (unreviewed entries).

Sub-pathway: GDP-L-fucose from GDP-alpha-D-mannose
Step 2 of 2: GDP-L-fucose synthase (EC 1.1.1.271). Genes: fcl (G3T38_17055, A0A6P0HMZ1)
  GDP-beta-L-fucose + NADP(+) = GDP-4-dehydro-alpha-D-rhamnose + NADPH + H(+) [RHEA:18885]
